A KEGG organism pathway
Organism: Halyomorpha halys (brown marmorated stink bug) (Eukaryotes > Animals > Insects > other Insecta)
Derived from the reference map by orthology, which does not show that the pathway is active here.

Reactions
[Protein]-L-serine + UDP-N-acetyl-D-galactosamine => Tn antigen. UDP-N-acetyl-D-galactosamine + [Protein]-L-serine <=> UDP + Tn antigen (R05907, EC 2.4.1.41). Catalysed by polypeptide N-acetylgalactosaminyltransferase: Pgant2 (106680433), Pgant7 (106681016), Pgant1 (106684926), 106686488, Pgant35A (106687345), Pgant5 (106689424), 106689425, 106691659.

Name of this pathway: Mucin type O-glycan biosynthesis - Halyomorpha halys (brown marmorated stink bug)
KEGG pathway hhal00512
Class: Metabolism > Glycan biosynthesis and metabolism

O-glycans are a class of glycans that modify serine or threonine residues of proteins. Biosynthesis of O-glycans starts from the transfer of N-acetylgalactosamine (GalNAc) to serine or threonine. The first GalNAc may be extended with sugars including galactose, N-acetylglucosamine, fucose, or sialic acid, but not mannose, glucose, or xylose. Depending on the sugars added, there are four common O-glycan core structures, cores 1 through 4, and an additional four, cores 5 though 8. Mucins are highly O-glycosylated glycoproteins ubiquitous in mucous secretions on cell surfaces and in body fluids. Mucin O-glycans can be branched, and many sugars or groups of sugars are antigenic. Important modifications of mucin O-glycans include O-acetylation of sialic acid and O-sulfation of galactose and N-acetylglucosamine.
